L-histidine degradation into L-glutamate in Allopusillimonas soli

Class: Amino-acid degradation. Proteins placed by automatic annotation (unreviewed entries).

Sub-pathway: L-glutamate from N-formimidoyl-L-glutamate (hydrolase route)
Step 1 of 1: formimidoylglutamase (EC 3.5.3.8). Genes: hutG (H0A68_03805, A0A853F612)
  N-formimidoyl-L-glutamate + H2O = formamide + L-glutamate [RHEA:22492]
